Alpha-ribazole biosynthesis in Geodermatophilus nigrescens

Class: Nucleoside biosynthesis. Proteins placed by automatic annotation (unreviewed entries).

Sub-pathway: alpha-ribazole from 5,6-dimethylbenzimidazole
Step 1 of 2: nicotinate-nucleotide--dimethylbenzimidazole phosphoribosyltransferase (EC 2.4.2.21). Genes: SAMN05444351_4646 (A0A1M5SFS9)
  5,6-dimethylbenzimidazole + nicotinate beta-D-ribonucleotide = alpha-ribazole 5'-phosphate + nicotinate + H(+) [RHEA:11196]
